Glycine biosynthesis in Pseudothauera rhizosphaerae

Class: Amino-acid biosynthesis. Proteins placed by automatic annotation (unreviewed entries).

Sub-pathway: glycine from L-serine
Step 1 of 1: glycine hydroxymethyltransferase (EC 2.1.2.1). Genes: glyA (E6O51_13125, A0A4S4AND4)
  (6R)-5,10-methylene-5,6,7,8-tetrahydrofolate + glycine + H2O = (6S)-5,6,7,8-tetrahydrofolate + L-serine [RHEA:15481]
